Nuclear Envelope Breakdown

Organism: Dictyostelium discoideum
Source: Reactome R-DDI-2980766; GO: mitotic nuclear membrane disassembly (GO:0007077)

Inferred computationally, by protein orthology, from the curated human pathway; names of forms and residue numbers follow that pathway's proteins.

Part of: Mitotic Prophase
Contains the pathways:
- Depolymerization of the Nuclear Lamina

Evidence (PubMed): 19234477

Genes (sub-pathways included) (3): DDB_G0271730, DDB_G0288795, pkbA